L-homocysteine biosynthesis in Corynebacterium maris DSM 45190

Class: Amino-acid biosynthesis. Proteins placed by automatic annotation (unreviewed entries).

Sub-pathway: L-homocysteine from S-adenosyl-L-homocysteine
Step 1 of 1: adenosylhomocysteinase (EC 3.13.2.1). Genes: ahcY (B841_03465, S5TGY6)
  S-adenosyl-L-homocysteine + H2O = L-homocysteine + adenosine [RHEA:21708]
